Organism: Deinococcus aerius. Proteins placed by automatic annotation (unreviewed entries).

Member: anhydro-N-acetylmuramic acid kinase (EC 2.7.1.170). Genes: anmK (DAERI_070202, A0A2I9CW44)
  1,6-anhydro-N-acetyl-beta-muramate + ATP + H2O = N-acetyl-D-muramate 6-phosphate + ADP + H(+) [RHEA:24952]

Pathway: 1,6-anhydro-N-acetylmuramate degradation (amino-sugar metabolism) in Deinococcus aerius.
